Ribosome biogenesis in eukaryotes - Marinomonas sp. MWYL1
KEGG pathway mmw03008
Organism: Marinomonas sp. MWYL1 (Prokaryotes > Bacteria > other Gammaproteobacteria > Marinomonas)
Projected from a reference pathway through KEGG orthologs, so not all of it need apply to this organism.
Class: Genetic Information Processing > Translation

[Genes]
Mmwyl1_1246: Ribonuclease III [K03685; EC 3.1.26.3]
Mmwyl1_2638: Exonuclease RNase T and DNA polymerase III [K13288; EC 3.1.-.-]
Mmwyl1_0194: protein of unknown function RIO1 [K07178; EC 2.7.11.1]
